Pathway: Circadian rhythm - fly - Microplitis demolitor
KEGG pathway mdl04711
Organism: Microplitis demolitor (Eukaryotes > Animals > Insects > Hymenoptera)
Derived from the reference map by orthology, which does not show that the pathway is active here.
Class: Organismal Systems > Environmental adaptation

[Interactions and regulation (reference wiring, genes placed by orthology)]
* The complex of 103578615 [LSM12] + 103578447 [ATXN2] + tyf indirectly activates per.
* per activates per.
* per changes state to per.
* per changes state to per.
* per inhibits the complex of cyc + Clk.
* The complex of cyc + Clk induces expression of per, cwo, 103574459 [VRI] and Pdp1.
* Pdp1 induces expression of Clk and cyc.
* 103574459 [VRI] represses expression of Clk and cyc.

[Genes]
* per (103578979): period circadian protein [K02633]
* 103578615: protein LSM12 homolog A-like [K23643]
* 103578447: ataxin-2-like protein [K23625]
* tyf (103570175): uncharacterized protein LOC103570175 isoform X1 [K23644]
* Clk (103569770): circadian locomoter output cycles protein kaput [K02223; EC 2.3.1.48]
* cyc (103577315): aryl hydrocarbon receptor nuclear translocator-like protein 1 isoform X1 [K02296]
* cwo (103569513): hairy/enhancer-of-split related with YRPW motif protein 1 isoform X1 [K27237]
* 103574459: histone-lysine N-methyltransferase 2D isoform X1 [K12114]
* Pdp1 (103579167): thyrotroph embryonic factor-like isoform X1 [K09057]
* 103568284: glycogen synthase kinase-3 beta isoform X4 [K03083; EC 2.7.11.26]
